One subsystem of KBase model GCF_000024465.1, a genome-scale metabolic model of Puniceispirillum marinum (SeqCode): 34 reactions and 24 genes.
The model file names no subsystems; reactions are grouped by the subsystem or pathway that their identifiers have in BiGG, VMH, KEGG or MetaCyc, so a group may be only a fragment of its pathway.

- 4 H+ + UroporphyrinogenI <=> 4 CO2 + CoproporphyrinogenI in the cytosol. Uroporphyrinogen I carboxy-lyase (EC 4.1.1.37), encoded by SAR116_RS08470.
- S-Adenosyl-L-methionine + Precorrin 2 <=> S-Adenosyl-homocysteine + H+ + Precorrin 3A in the cytosol. S-Adenosyl-L-methionine:precorrin-4 C20-methyltransferase (EC 2.1.1.130), encoded by SAR116_RS02905.
- S-Adenosyl-L-methionine + Cobalt-precorrin 4 <=> S-Adenosyl-homocysteine + H+ + Cobalt-precorrin 5 in the cytosol. cobalt-precorrin-4 methyltransferase (EC 2.1.1.133), encoded by SAR116_RS02895.
- S-Adenosyl-L-methionine + Precorrin 4 <=> S-Adenosyl-homocysteine + H+ + Precorrin 5 in the cytosol. S-adenosyl-L-methionine:precorrin-4 C11 methyltransferase (EC 2.1.1.133), encoded by SAR116_RS02895.
- S-Adenosyl-L-methionine + Precorrin 3B <=> S-Adenosyl-homocysteine + 2 H+ + Precorrin 4 in the cytosol. S-Adenosyl-L-methionine:precorrin-3B C17-methyltransferase (EC 2.1.1.131), encoded by SAR116_RS02900.
- S-Adenosyl-L-methionine + Cobalt-precorrin 3 <=> S-Adenosyl-homocysteine + Cobalt-precorrin 4 in the cytosol. precorrin-3B C17-methyltransferase (EC 2.1.1.131), encoded by SAR116_RS02900.
- ATP + H+ + Cob(I)yrinate diamide <=> Triphosphate + Adenosyl cobyrinate diamide in the cytosol. ATP:cob(I)yrinic acid-a,c-diamide Cobeta-adenosyltransferase (EC 2.5.1.17), encoded by SAR116_RS02940.
- ATP + H+ + Cobinamide <=> Triphosphate + Adenosyl cobinamide in the cytosol. ATP:cobinamide Cobeta-adenosyltransferase (EC 2.5.1.17), encoded by SAR116_RS02940.
- ATP + Adenosyl cobinamide <=> ADP + H+ + Adenosyl cobinamide phosphate in the cytosol. Adenosyl cobinamide kinase (EC 2.7.1.156), encoded by SAR116_RS02820.
- ATP + (R)-1-Aminopropan-2-yl phosphate + Adenosylcobyric acid <=> ADP + Phosphate + H+ + Adenosyl cobinamide phosphate in the cytosol. adenosylcobyric acid:(R)-1-aminopropan-2-yl phosphate ligase (EC 6.3.1.10), encoded by SAR116_RS02930.
- GTP + Adenosyl cobinamide phosphate <=> PPi + H+ + Adenosylcobinamide-GDP in the cytosol. Adenosyl cobinamide phosphate guanyltransferase (EC 2.7.7.62), encoded by SAR116_RS02820.
- alpha-Ribazole + Adenosylcobinamide-GDP <=> H+ + GMP + Calomide in the cytosol. Adenosylcobalamin 5'-phosphate synthase (EC 2.7.8.26), encoded by SAR116_RS02830.
- GTP + Adenosyl cobinamide <=> GDP + H+ + Adenosyl cobinamide phosphate in the cytosol. rxn04413 (EC 2.7.1.156), encoded by SAR116_RS02820.
- ATP + 1-Aminopropan-2-ol + Adenosylcobyric acid <=> ADP + Phosphate + H+ + Adenosyl cobinamide in the cytosol. adenosylcobyric acid:(R)-1-aminopropan-2-ol ligase (ADP-forming) (EC 6.3.1.10), encoded by SAR116_RS02930.
- 4 H2O + 4 ATP + 4 L-Glutamine + Adenosyl cobyrinate diamide <=> 4 ADP + 4 Phosphate + 4 L-Glutamate + 4 H+ + Adenosylcobyric acid in the cytosol. adenosylcobyric acid synthase (glutamine-hydrolysing) (EC 6.3.5.10), encoded by SAR116_RS02935.
- ATP + L-Glutamate + tRNA-Glu => PPi + AMP + H+ + L-Glutamyl-tRNA-Glu in the cytosol. L-Glutamate:tRNA(Glu) ligase (AMP-forming) (EC 6.1.1.17, 6.1.1.24), encoded by SAR116_RS02600.
- 2 5-Aminolevulinate => 2 H2O + H+ + Porphobilinogen in the cytosol. 5-aminolevulinate hydro-lyase (adding 5-aminolevulinate and cyclizing; porphobilinogen-forming) (EC 4.2.1.24), encoded by SAR116_RS02710.
- H2O + 4 Porphobilinogen => 4 NH3 + Hydroxymethylbilane in the cytosol. porphobilinogen:(4-[2-carboxyethyl]-3-[carboxymethyl]pyrrol-2-yl)methyltransferase (hydrolysing) (EC 2.5.1.61, 4.3.1.8), encoded by SAR116_RS07600.
- Hydroxymethylbilane <=> H2O + UroporphyrinogenIII in the cytosol. Hydroxymethylbilane hydro-lyase(cyclizing) (EC 4.2.1.75), encoded by SAR116_RS07595.
- 4 H+ + UroporphyrinogenIII <=> 4 CO2 + CoproporphyrinogenIII in the cytosol. Uroporphyrinogen-III carboxy-lyase (EC 4.1.1.37), encoded by SAR116_RS08470.
- O2 + 2 H+ + CoproporphyrinogenIII <=> 2 H2O + 2 CO2 + ProtoporphyrinogenIX in the cytosol. Coproporphyrinogen:oxygen oxidoreductase(decarboxylating) (EC 1.3.3.3), encoded by SAR116_RS11200.
- 3 O2 + 2 ProtoporphyrinogenIX => 6 H2O + 2 Protoporphyrin in the cytosol. Protoporphyrinogen-IX:oxygen oxidoreductase (EC 1.3.3.4), no gene assigned.
- Protoporphyrin + Fe2+ <=> Heme + 2 H+ in the cytosol. protoheme ferro-lyase (protoporphyrin-forming) (EC 4.99.1.1), encoded by SAR116_RS00385.
- H2O + Heme + Farnesyldiphosphate <=> PPi + H+ + hemeO in the cytosol. protoheme IX farnesyltransferase (EC 2.5.1.-), encoded by SAR116_RS05700.
- H+ + L-Threonine phosphate => CO2 + (R)-1-Aminopropan-2-yl phosphate in the cytosol. L-threonine-O-3-phosphate carboxy-lyase (EC 4.1.1.81), encoded by SAR116_RS02960.
- 2 H+ + Cobalt-precorrin 8 <=> Cobyrinate in the cytosol. precorrin-8X methylmutase (EC 5.4.1.2, 5.4.99.60), encoded by SAR116_RS02915.
- H2O + ATP + Co2+ + Hydrogenobyrinate diamide <=> ADP + Phosphate + 2 H+ + Cob(II)yrinate diamide in the cytosol. hydrogenobyrinic-acid-a,c-diamide:cobalt cobalt-ligase (ADP-forming) (EC 6.6.1.2), encoded by SAR116_RS09790 or SAR116_RS09785.
- Nicotinate ribonucleotide + Dimethylbenzimidazole <=> H+ + Niacin + alpha-Ribazole 5'-phosphate in the cytosol. Nicotinate-nucleotide:dimethylbenzimidazole phospho-D-ribosyltransferase (EC 2.4.2.21), encoded by SAR116_RS02825.
- H2O + alpha-Ribazole 5'-phosphate => Phosphate + alpha-Ribazole in the cytosol. alpha-ribazole 5-phosphate phosphatase (EC 3.1.3.73), encoded by SAR116_RS13165.
- 2 H+ + Siroheme <=> Sirohydrochlorin + Fe2+ in the cytosol. S-Adenosyl-L-methionine:uroporphyrin-III C-methyltransferase (EC 4.99.1.4), encoded by SAR116_RS09720.
- Co2+ + Sirohydrochlorin <=> 2 H+ + Cobalt-precorrin 2 in the cytosol. sirohydrochlorin cobalt-lyase (EC 4.99.1.3), encoded by SAR116_RS02920.
- 3 H+ + Precorrin 8 <=> Hydrogenobyrinate in the cytosol. Precorrin 8X 11,12-methylmutase (EC 5.4.1.2, 5.4.99.61), encoded by SAR116_RS02915.
- 2 H2O + 4 fe3 => O2 + 4 H+ + 4 Fe2+ in the cytosol. Fe(II):oxygen oxidoreductase (EC 1.16.3.1), no gene assigned.
- NAD + Precorrin 2 => NADH + 2 H+ + Sirohydrochlorin in the cytosol. S-Adenosyl-L-methionine:uroporphyrin-III C-methyltransferase (EC 1.3.1.76), no gene assigned.

Genes: SAR116_RS08470, SAR116_RS02895, SAR116_RS02930, SAR116_RS02905, SAR116_RS07600, SAR116_RS07595, SAR116_RS02940, SAR116_RS02600, SAR116_RS02710, SAR116_RS02960, SAR116_RS02820, SAR116_RS02935, SAR116_RS02915, SAR116_RS05700, SAR116_RS02920, SAR116_RS09790, SAR116_RS09785, SAR116_RS13165, SAR116_RS11200, SAR116_RS02830, SAR116_RS02900, SAR116_RS02825, SAR116_RS09720, SAR116_RS00385

Subsystem: Porphyrin and chlorophyll metabolism